NAD(+) biosynthesis in Spirosoma endbachense

Class: Cofactor biosynthesis. Proteins placed by automatic annotation (unreviewed entries).

Sub-pathway: iminoaspartate from L-aspartate (oxidase route)
Step 1 of 1: L-aspartate oxidase (EC 1.4.3.16). Genes: nadB (GJR95_25395, A0A6P1W7Y1)
  L-aspartate + O2 = iminosuccinate + H2O2 [RHEA:25876]

Sub-pathway: nicotinate D-ribonucleotide from nicotinate
Step 1 of 1: nicotinate phosphoribosyltransferase (EC 6.3.4.21). Genes: GJR95_31645 (A0A6P1W1H5)
  5-phospho-alpha-D-ribose 1-diphosphate + nicotinate + ATP + H2O = nicotinate beta-D-ribonucleotide + ADP + phosphate + diphosphate [RHEA:36163]

Sub-pathway: quinolinate from L-kynurenine
Step 2 of 3: kynureninase (EC 3.7.1.3). Genes: kynU (GJR95_07365, A0A6P1VQF8)
  L-kynurenine + H2O = anthranilate + L-alanine + H(+) [RHEA:16813]
  3-hydroxy-L-kynurenine + H2O = 3-hydroxyanthranilate + L-alanine + H(+) [RHEA:25143]

Sub-pathway: quinolinate from iminoaspartate
Step 1 of 1: quinolinate synthase (EC 2.5.1.72). Genes: nadA (GJR95_25390, A0A6P1WAK5)
  iminosuccinate + dihydroxyacetone phosphate = quinolinate + phosphate + 2 H2O + H(+) [RHEA:25888]

Sub-pathway: nicotinate D-ribonucleotide from quinolinate
Step 1 of 1: nicotinate-nucleotide diphosphorylase (carboxylating) (EC 2.4.2.19). Genes: nadC (GJR95_25605, A0A6P1W2G1)
  nicotinate beta-D-ribonucleotide + CO2 + diphosphate = quinolinate + 5-phospho-alpha-D-ribose 1-diphosphate + 2 H(+) [RHEA:12733]

Sub-pathway: deamido-NAD(+) from nicotinate D-ribonucleotide
Step 1 of 1: nicotinate-nucleotide adenylyltransferase (EC 2.7.7.18). Genes: nadD (GJR95_29960, A0A6P1W256)
  nicotinate beta-D-ribonucleotide + ATP + H(+) = deamido-NAD(+) + diphosphate [RHEA:22860]

Sub-pathway: NAD(+) from deamido-NAD(+) (L-Gln route)
Step 1 of 1: NAD(+) synthase (glutamine-hydrolyzing) (EC 6.3.5.1). Genes: nadE (GJR95_00410, A0A6P1VPP7)
  deamido-NAD(+) + L-glutamine + ATP + H2O = L-glutamate + AMP + diphosphate + NAD(+) + H(+) [RHEA:24384]
